Organism: Onychostoma macrolepis. Proteins placed by automatic annotation (unreviewed entries).

Sub-pathway: L-cysteine from L-homocysteine and L-serine
Step 1 of 2: cystathionine beta-synthase (EC 4.2.1.22). Genes: G5714_010442 (A0A7J6CPW4), G5714_000773 (A0A7J6DHB0)
  L-homocysteine + L-serine = L,L-cystathionine + H2O [RHEA:10112]
Step 2 of 2: cystathionine gamma-lyase (EC 4.4.1.1); homocysteine desulfhydrase (EC 4.4.1.2). Genes: G5714_007103 (A0A7J6CZC4)
  L,L-cystathionine + H2O = 2-oxobutanoate + L-cysteine + NH4(+) [RHEA:14005]
  L-homoserine = 2-oxobutanoate + NH4(+) [RHEA:24923]
  L-cysteine + H2O = hydrogen sulfide + pyruvate + NH4(+) + H(+) [RHEA:24931]
  L-homocysteine + H2O = 2-oxobutanoate + hydrogen sulfide + NH4(+) + H(+) [RHEA:14501]
  L-selenocystathionine + H2O = L-selenocysteine + 2-oxobutanoate + NH4(+) [RHEA:31151]

Pathway: L-cysteine biosynthesis (amino-acid biosynthesis) in Onychostoma macrolepis.
